L-proline degradation into L-glutamate in Nocardioides iriomotensis

Class: Amino-acid degradation. Proteins placed by automatic annotation (unreviewed entries).

Sub-pathway: L-glutamate from L-proline
Step 1 of 2: proline dehydrogenase (EC 1.5.5.2). Genes: ETU37_02770 (A0A4Q5J8F9)
  L-proline + a quinone = (S)-1-pyrroline-5-carboxylate + a quinol + H(+) [RHEA:23784]
Step 2 of 2: L-glutamate gamma-semialdehyde dehydrogenase (EC 1.2.1.88). Genes: pruA (ETU37_07820, A0A4Q5J2S3)
  L-glutamate 5-semialdehyde + NAD(+) + H2O = L-glutamate + NADH + 2 H(+) [RHEA:30235]
